Organism: Danio rerio

Receptors in cell-cell communication lists:
- GP complex: listed by CellChatDB; [this ligand] signalling; ecm-receptor; KEGG: mmu04512
- gp1ba: listed by ConnectomeDB2025; inferred from the human pair; PMID 12087105, 12183630, 6336654
- gp9: listed by ConnectomeDB2025; inferred from the human pair; PMID 12361948
- itga2b: listed by ConnectomeDB2025; inferred from the human pair; PMID 1737795
- itga2b+itgb3a: listed by CellChatDB; [this ligand] signalling; ecm-receptor; KEGG: mmu04512
- itga2b+itgb3b: listed by CellChatDB; [this ligand] signalling; ecm-receptor; KEGG: mmu04512
- itga4: listed by ConnectomeDB2025; inferred from the human pair; PMID 10816592
- itga9: listed by ConnectomeDB2025; inferred from the human pair; PMID 10816592
- itgav: listed by ConnectomeDB2025; inferred from the human pair; PMID 18927433
- itgav+itgb3a: listed by CellChatDB; [this ligand] signalling; ecm-receptor; KEGG: mmu04512
- itgav+itgb3b: listed by CellChatDB; [this ligand] signalling; ecm-receptor; KEGG: mmu04512
- itgb1a: listed by ConnectomeDB2025; inferred from the human pair; PMID 10816592
- itgb3b: listed by ConnectomeDB2025; inferred from the human pair; PMID 1737795, 18927433
- lrp1ab: listed by ConnectomeDB2025; inferred from the human pair; PMID 22234691
- scara5 (Scavenger receptor class A member 5): listed by ConnectomeDB2025; inferred from the human pair; PMID 31126000
- selp: listed by ConnectomeDB2025; inferred from the human pair; PMID 16418330
- stab2: listed by ConnectomeDB2025; inferred from the human pair; PMID 30124466
- zgc:174904: listed by ConnectomeDB2025; inferred from the human pair; PMID 23529928

Ligand: vwf